Organism: Rattus norvegicus (translated from human by orthology)

Regulation collected from pathway and interaction resources:
A0A0G2K8M3 acts on [this gene product] [Cellinker, Wang; PMID 10601346]
Cd81 acts on [this gene product] [Cellinker; PMID 20375010]
Cldn19 (Claudin-19) acts on [this gene product] [CellCall, Cellinker, Wang; PMID 28605828]
Transcription factors without a cited paper, each regulates transcription of [this gene product]: Gata4 [JASPAR, KEGG, DoRothEA confidence C]

Target: Cldn6
Identifier: A0A8I5ZNF5